Pathway: Peptidoglycan biosynthesis - Pseudoxanthomonas koreensis
KEGG pathway pkq00550
Organism: Pseudoxanthomonas koreensis (Prokaryotes > Bacteria > other Gammaproteobacteria > Pseudoxanthomonas)
The steps and any description are KEGG's general ones. This genome's genes are matched to them by orthology.
Only part of this genome's gene assignments is listed here.
Class: Metabolism > Glycan biosynthesis and metabolism

Reactions:
UDP-N-acetyl-alpha-D-glucosamine => UDP-N-acetyl-3-(1-carboxyvinyl)-D-glucosamine. Phosphoenolpyruvate + UDP-N-acetyl-alpha-D-glucosamine <=> UDP-N-acetyl-3-(1-carboxyvinyl)-D-glucosamine + Orthophosphate (R00660, EC 2.5.1.7). Catalysed by UDP-N-acetylglucosamine 1-carboxyvinyltransferase: murA (ACEJ41_04115).
UDP-N-acetyl-3-(1-carboxyvinyl)-D-glucosamine => UDP-N-acetylmuramate. UDP-N-acetylmuramate + NAD+ <=> UDP-N-acetyl-3-(1-carboxyvinyl)-D-glucosamine + NADH + H+ (R03191, EC 1.3.1.98). Catalysed by UDP-N-acetylmuramate dehydrogenase: murB (ACEJ41_05345).
UDP-N-acetylmuramate => UDP-N-acetylmuramoyl-L-alanine. ATP + UDP-N-acetylmuramate + L-Alanine <=> ADP + Orthophosphate + UDP-N-acetylmuramoyl-L-alanine (R03193, EC 6.3.2.8). Catalysed by UDP-N-acetylmuramate--alanine ligase: murC (ACEJ41_02050).
UDP-N-acetylmuramoyl-L-alanyl-gamma-D-glutamyl-L-lysine + D-Alanyl-D-alanine => UDPMurNAc(oyl-L-Ala-D-gamma-Glu-L-Lys-D-Ala-D-Ala). ATP + UDP-N-acetylmuramoyl-L-alanyl-gamma-D-glutamyl-L-lysine + D-Alanyl-D-alanine <=> ADP + Orthophosphate + UDPMurNAc(oyl-L-Ala-D-gamma-Glu-L-Lys-D-Ala-D-Ala) (R04573, EC 6.3.2.10). Catalysed by UDP-N-acetylmuramoyl-tripeptide--D-alanyl-D-alanine ligase: murF (ACEJ41_02030).
UDPMurNAc(oyl-L-Ala-D-gamma-Glu-L-Lys-D-Ala-D-Ala) + di-trans,poly-cis-Undecaprenyl phosphate => MurAc(oyl-L-Ala-D-gamma-Glu-L-Lys-D-Ala-D-Ala)-diphospho-undecaprenol. UDPMurNAc(oyl-L-Ala-D-gamma-Glu-L-Lys-D-Ala-D-Ala) + di-trans,poly-cis-Undecaprenyl phosphate <=> UMP + MurAc(oyl-L-Ala-D-gamma-Glu-L-Lys-D-Ala-D-Ala)-diphospho-undecaprenol (R05629, EC 2.7.8.13). Catalysed by phospho-N-acetylmuramoyl-pentapeptide-transferase: mraY (ACEJ41_02035).
MurAc(oyl-L-Ala-D-gamma-Glu-L-Lys-D-Ala-D-Ala)-diphospho-undecaprenol => Undecaprenyl-diphospho-N-acetylmuramoyl-(N-acetylglucosamine)-L-alanyl-gamma-D-glutamyl-L-lysyl-D-alanyl-D-alanine. MurAc(oyl-L-Ala-D-gamma-Glu-L-Lys-D-Ala-D-Ala)-diphospho-undecaprenol + UDP-N-acetyl-alpha-D-glucosamine <=> Undecaprenyl-diphospho-N-acetylmuramoyl-(N-acetylglucosamine)-L-alanyl-gamma-D-glutamyl-L-lysyl-D-alanyl-D-alanine + UDP (R05662, EC 2.4.1.227). Catalysed by UDP-N-acetylglucosamine--N-acetylmuramyl-(pentapeptide) pyrophosphoryl-undecaprenol N-acetylglucosamine transferase: murG (ACEJ41_02045).
UDP-N-acetylmuramoyl-L-alanyl-gamma-D-glutamyl-meso-2,6-diaminopimelate + D-Alanyl-D-alanine => UDP-N-acetylmuramoyl-L-alanyl-D-glutamyl-6-carboxy-L-lysyl-D-alanyl-D-alanine. ATP + UDP-N-acetylmuramoyl-L-alanyl-gamma-D-glutamyl-meso-2,6-diaminopimelate + D-Alanyl-D-alanine <=> ADP + Orthophosphate + UDP-N-acetylmuramoyl-L-alanyl-D-glutamyl-6-carboxy-L-lysyl-D-alanyl-D-alanine (R04617, EC 6.3.2.10). Catalysed by UDP-N-acetylmuramoyl-tripeptide--D-alanyl-D-alanine ligase: murF.
UDP-N-acetylmuramoyl-L-alanyl-D-glutamyl-6-carboxy-L-lysyl-D-alanyl-D-alanine + di-trans,poly-cis-Undecaprenyl phosphate => Undecaprenyl-diphospho-N-acetylmuramoyl-L-alanyl-D-glutamyl-meso-2,6-diaminopimeloyl-D-alanyl-D-alanine. UDP-N-acetylmuramoyl-L-alanyl-D-glutamyl-6-carboxy-L-lysyl-D-alanyl-D-alanine + di-trans,poly-cis-Undecaprenyl phosphate <=> UMP + Undecaprenyl-diphospho-N-acetylmuramoyl-L-alanyl-D-glutamyl-meso-2,6-diaminopimeloyl-D-alanyl-D-alanine (R05630, EC 2.7.8.13). Catalysed by phospho-N-acetylmuramoyl-pentapeptide-transferase: mraY.
Undecaprenyl-diphospho-N-acetylmuramoyl-L-alanyl-D-glutamyl-meso-2,6-diaminopimeloyl-D-alanyl-D-alanine => Undecaprenyl-diphospho-N-acetylmuramoyl-(N-acetylglucosamine)-L-alanyl-D-glutamyl-meso-2,6-diaminopimeloyl-D-alanyl-D-alanine. Undecaprenyl-diphospho-N-acetylmuramoyl-L-alanyl-D-glutamyl-meso-2,6-diaminopimeloyl-D-alanyl-D-alanine + UDP-N-acetyl-alpha-D-glucosamine <=> Undecaprenyl-diphospho-N-acetylmuramoyl-(N-acetylglucosamine)-L-alanyl-D-glutamyl-meso-2,6-diaminopimeloyl-D-alanyl-D-alanine + UDP (R05032, EC 2.4.1.227). Catalysed by UDP-N-acetylglucosamine--N-acetylmuramyl-(pentapeptide) pyrophosphoryl-undecaprenol N-acetylglucosamine transferase: murG.
UDP-N-acetylmuramoyl-L-alanine => UDP-N-acetyl-alpha-D-muramoyl-L-alanyl-L-glutamate. ATP + UDP-N-acetylmuramoyl-L-alanine + L-Glutamate <=> ADP + Orthophosphate + UDP-N-acetyl-alpha-D-muramoyl-L-alanyl-L-glutamate (R12272, EC 6.3.2.53). Catalysed by UDP-N-acetylmuramoyl-L-alanine---L-glutamate ligase: murD (ACEJ41_09970).
UDP-N-acetyl-alpha-D-muramoyl-L-alanyl-L-glutamate => UDP-N-acetylmuramoyl-L-alanyl-D-glutamate. ATP + UDP-N-acetyl-alpha-D-muramoyl-L-alanyl-L-glutamate + H2O <=> AMP + Diphosphate + UDP-N-acetylmuramoyl-L-alanyl-D-glutamate (R12271, EC 5.1.1.23). Catalysed by UDP-N-acetyl-alpha-D-muramoyl-L-alanyl-L-glutamate epimerase: murL (ACEJ41_09975).
UDP-N-acetyl-3-(1-carboxyvinyl)-D-glucosamine => UDP-N-acetylmuramate. UDP-N-acetylmuramate + NADP+ <=> UDP-N-acetyl-3-(1-carboxyvinyl)-D-glucosamine + NADPH + H+ (R03192, EC 1.3.1.98). Catalysed by UDP-N-acetylmuramate dehydrogenase: murB.
trans,trans-Farnesyl diphosphate => di-trans,poly-cis-Undecaprenyl diphosphate. trans,trans-Farnesyl diphosphate + 8 Isopentenyl diphosphate <=> di-trans,poly-cis-Undecaprenyl diphosphate + 8 Diphosphate (R06447, EC 2.5.1.31). Catalysed by undecaprenyl diphosphate synthase: uppS (ACEJ41_09015).

Other genes on the map:
ftsW (ACEJ41_02040): peptidoglycan glycosyltransferase [K03588; EC 2.4.99.28]
mtgA (ACEJ41_10580): peptidoglycan glycosyltransferase [K03814; EC 2.4.99.28]
mrcB (ACEJ41_02730): penicillin-binding protein 1B [K05365; EC 2.4.99.28, 3.4.16.4]
pbpC (ACEJ41_07500): penicillin-binding protein 1C [K05367; EC 2.4.99.28]
mrdA (ACEJ41_11765): penicillin-binding protein 2 [K05515; EC 3.4.16.4]
rodA (ACEJ41_11760): peptidoglycan glycosyltransferase [K05837; EC 2.4.99.28]
